Organism: Tatumella morbirosei. Proteins placed by automatic annotation (unreviewed entries).

Sub-pathway: xanthine from guanine
Step 1 of 1: guanine deaminase (EC 3.5.4.3). Genes: HA49_12725 (A0A095T984)
  guanine + H2O + H(+) = xanthine + NH4(+) [RHEA:14665]

Pathway: guanine degradation (purine metabolism) in Tatumella morbirosei.
